Path2Models BMID000000141103: Reactions with no subsystem
Organism: Tribolium castaneum
17 reactions and 25 genes.

- CoA + ATP + 3-hydroxypropanoate ⇌ 3-hydroxypropanoyl-CoA(4-) + ADP + phosphate in the intracellular. R03157 (EC 3.1.2.4, 6.2.1.-), encoded by Hibch.
- 3'-phosphoadenosine-5'-phosphosulfate + Chondroitin ⇌ Chondroitin 4-sulfate + adenosine 3',5'-bisphosphate in the intracellular. 3'-Phosphoadenylylsulfate:chondroitin 4'-sulfotransferase (EC 2.8.2.5), encoded by LOC663404.
- H(+) + 3-methyl-2-oxobutanoate + Enzyme N6-(lipoyl)lysine ⇌ CO(2) + [Dihydrolipoyllysine-residue (2-methylpropanoyl)transferase] S-(2-methylpropanoyl)dihydrolipoyllysine in the intracellular. 3-methyl-2-oxobutanoate:[dihydrolipoyllysine-residue (2-methylpropanoyl)transferase] lipoyllysine 2-oxidoreductase (decarboxylating, acceptor-2-methylpropanoylating) (EC 1.2.4.4), encoded by BckdhA or BckdhB.
- H(+) + (S)-3-methyl-2-oxovalerate + Enzyme N6-(lipoyl)lysine ⇌ CO(2) + [Dihydrolipoyllysine-residue (2-methylpropanoyl)transferase] S-(2-methylbutanoyl)dihydrolipoyllysine in the intracellular. (S)-3-Methyl-2-oxopentanoate:[dihydrolipoyllysine-residue (2-methylpropanoyl)transferase] lipoyllysine 2-oxidoreductase (decarboxylating, acceptor-2-methylpropanoylating) (EC 1.2.4.4), encoded by BckdhA or BckdhB.
- H(+) + 4-methyl-2-oxopentanoate + Enzyme N6-(lipoyl)lysine ⇌ CO(2) + [Dihydrolipoyllysine-residue (2-methylpropanoyl)transferase] S-(3-methylbutanoyl)dihydrolipoyllysine in the intracellular. 4-methyl-2-oxopentanoate:[dihydrolipoyllysine-residue (2-methylpropanoyl)transferase] lipoyllysine 2-oxidoreductase (decarboxylating, acceptor-2-methylpropanoylating) (EC 1.2.4.4), encoded by BckdhA or BckdhB.
- CoA + pyruvate + NAD(+) ⇌ NADH(2-) + CO(2) + acetyl-CoA(4-) in the intracellular. pyruvate:NAD+ 2-oxidoreductase (CoA-acetylating) (EC 1.2.1.-, 1.2.1.51, 1.2.4.1, 1.8.1.4, 2.3.1.12), encoded by Pdhb or LOC663379.
- acetyl-CoA(4-) + Carboxybiotin-carboxyl-carrier protein ⇌ malonyl-CoA(5-) + Holo-[carboxylase] in the intracellular. Acetyl-CoA:carbon-dioxide ligase (ADP-forming) (EC 6.4.1.2), encoded by ACC.
- ATP + bicarbonate + Holo-[carboxylase] ⇌ Carboxybiotin-carboxyl-carrier protein + ADP + phosphate in the intracellular. biotin-carboxyl-carrier-protein:carbon-dioxide ligase (ADP-forming) (EC 6.3.4.14), encoded by ACC.
- CoA + 2-oxoglutarate + NAD(+) ⇌ NADH(2-) + CO(2) + succinyl-CoA(5-) in the intracellular. 2-Oxoglutarate dehydrogenase complex (EC 1.2.1.52, 1.2.4.2, 1.8.1.4, 2.3.1.61), encoded by LOC659954 or LOC662219 or LOC663572.
- 2 H(+) + 2-oxoglutarate + Enzyme N6-(lipoyl)lysine ⇌ CO(2) + [Dihydrolipoyllysine-residue succinyltransferase] S-succinyldihydrolipoyllysine in the intracellular. 2-oxoglutarate:[dihydrolipoyllysine-residue succinyltransferase]-lipoyllysine 2-oxidoreductase (decarboxylating, acceptor-succinylating) (EC 1.2.4.2), encoded by LOC659954 or LOC662219 or LOC663572.
- H(+) + NADH(2-) + methylglyoxal ⇌ lactaldehyde + NAD(+) in the intracellular. Lactaldehyde:NAD+ 1-oxidoreductase (EC 1.1.1.21), encoded by LOC657943 or LOC658019 or LOC658097.
- H(+) + lactaldehyde + NADPH ⇌ propane-1,2-diol + NADP(+) in the intracellular. Propane-1,2-diol:NAD+ 1-oxidoreductase (EC 1.1.1.21), encoded by LOC657943 or LOC658019 or LOC658097.
- H2O + prop-2-ynal + NAD(+) ⇌ 2 H(+) + NADH(2-) + propynoate in the intracellular. 2-Propyn-1-al:NAD+ oxidoreductase (EC 1.2.1.3), encoded by Aldh or Aldh7A1 or LOC659438.
- isocitrate(3-) ⇌ citrate in the intracellular. citrate hydroxymutase (EC 4.2.1.3), encoded by LOC660804 or mAcon1.
- 2 H2O + formaldehyde ⇌ methanol + hydrogen peroxide in the intracellular. methanol:hydrogen-peroxide oxidoreductase (EC 1.11.1.21, 1.11.1.6, 1.11.1.7), encoded by Cat or LOC656825 or Prx6a.
- AH2 + fumarate(2-) ⇌ succinate(2-) + an oxidized electron acceptor in the intracellular. succinate:acceptor oxidoreductase (EC 1.3.99.1), encoded by LOC657039 or SdhB or SdhD or LOC661139.
- glycine + L-tyrosine zwitterion + L-aspartate(1-) + L-lysinium(1+) + L-threonine zwitterion + L-isoleucine zwitterion + L-leucine zwitterion + L-valine zwitterion + L-argininium(1+) + L-asparagine zwitterion + glutamate(1-) + L-glutamine zwitterion + L-proline + L-histidine zwitterion + L-alanine zwitterion + L-serine + L-cysteine zwitterion + L-methionine zwitterion + L-phenylalanine + L-tryptophan zwitterion + AMP + GMP(3-) + CMP + UMP(2-) + dAMP + dGMP(2-) + dCMP(2-) + dTMP + glycogen + ATP → ADP + phosphate + biomass in the biomass. BIOMASS_REACTION, no gene assigned.